Nucleotide metabolism > deoxynucleotides > catabolism > dCMP deaminase
Eucalyptus grandis, MapMan bin assignment (PLAZA 5.0)

Identifier: 6.3.3.1
Parent bin: Nucleotide metabolism > deoxynucleotides > catabolism

Genes assigned to this bin (1):
- LOC104416874 (deoxycytidylate deaminase)
